Non-phosphorylated Entner-Doudoroff pathway in Altererythrobacter epoxidivorans CGMCC 1.7731

Genome GCF_001281485.1 (Alphaproteobacteria); 4 of 11 orthologous groups present.

- Gdh, Glucose 1-dehydrogenase (COG1063; EC 1.1.1.47): AMC99_RS10210 (WP_061926248.1, 346 aa)
  (1) D-glucose + NADP(+) = D-glucono-1,5-lactone + NADPH + H(+). (2) D-glucose + NAD(+) = D-glucono-1,5-lactone + NADH + H(+)
- Gld, Glucose 1-dehydrogenase (COG2303; EC 1.1.5.9): AMC99_RS13230 (WP_061927248.1, 529 aa)
  a quinone + D-glucose = D-glucono-1,5-lactone + a quinol
- CutA, Glyceraldehyde dehydrogenase large chain (COG1529; EC 1.2.99.8): AMC99_RS10915 (WP_061926480.1, 759 aa)
  D-glyceraldehyde + A + H2O = (R)-glycerate + AH2 + H(+)
- CutC, Glyceraldehyde dehydrogenase small chain (COG2080; EC 1.2.99.8): AMC99_RS10065 (WP_061926197.1, 190 aa)
  D-glyceraldehyde + A + H2O = (R)-glycerate + AH2 + H(+)
Not found in this genome: Gnl (COG3386), GntK (COG3265), GntF (COG1070), Gad (COG4948), CutB (COG1319), GckA (COG2379), GarK (COG1929)
